Thiamine diphosphate biosynthesis in Intestinibaculum porci

Class: Cofactor biosynthesis. Proteins placed by automatic annotation (unreviewed entries).

Sub-pathway: 4-methyl-5-(2-phosphoethyl)-thiazole from 5-(2-hydroxyethyl)-4-methylthiazole
Step 1 of 1: hydroxyethylthiazole kinase (EC 2.7.1.50). Genes: thiM (SG0102_27960, A0A3G9JBZ2)
  5-(2-hydroxyethyl)-4-methylthiazole + ATP = 4-methyl-5-(2-phosphooxyethyl)-thiazole + ADP + H(+) [RHEA:24212]

Sub-pathway: thiamine phosphate from 4-amino-2-methyl-5-diphosphomethylpyrimidine and 4-methyl-5-(2-phosphoethyl)-thiazole
Step 1 of 1: thiamine phosphate synthase (EC 2.5.1.3); hydroxymethylpyrimidine kinase (EC 2.7.1.49); phosphooxymethylpyrimidine kinase (EC 2.7.4.7). Genes: thiDE (SG0102_27950, A0A3G9JPB0)
  4-methyl-5-(2-phosphooxyethyl)-thiazole + 4-amino-2-methyl-5-(diphosphooxymethyl)pyrimidine + H(+) = thiamine phosphate + diphosphate [RHEA:22328]
  2-(2-carboxy-4-methylthiazol-5-yl)ethyl phosphate + 4-amino-2-methyl-5-(diphosphooxymethyl)pyrimidine + 2 H(+) = thiamine phosphate + CO2 + diphosphate [RHEA:47848]
  2-[(2R,5Z)-2-carboxy-4-methylthiazol-5(2H)-ylidene]ethyl phosphate + 4-amino-2-methyl-5-(diphosphooxymethyl)pyrimidine + 2 H(+) = thiamine phosphate + CO2 + diphosphate [RHEA:47844]
  4-amino-5-hydroxymethyl-2-methylpyrimidine + ATP = 4-amino-2-methyl-5-(phosphooxymethyl)pyrimidine + ADP + H(+) [RHEA:23096]
  4-amino-2-methyl-5-(phosphooxymethyl)pyrimidine + ATP = 4-amino-2-methyl-5-(diphosphooxymethyl)pyrimidine + ADP [RHEA:19893]

Not placed at a step:
Member: tRNA uracil 4-sulfurtransferase (EC 2.8.1.4). Genes: thiI (SG0102_10050, A0A3G9JJD7)
  [ThiI sulfur-carrier protein]-S-sulfanyl-L-cysteine + a uridine in tRNA + 2 reduced [2Fe-2S]-[ferredoxin] + ATP + H(+) = [ThiI sulfur-carrier protein]-L-cysteine + a 4-thiouridine in tRNA + 2 oxidized [2Fe-2S]-[ferredoxin] + AMP + diphosphate [RHEA:24176]
  [ThiS sulfur-carrier protein]-C-terminal Gly-Gly-AMP + S-sulfanyl-L-cysteinyl-[cysteine desulfurase] + AH2 = [ThiS sulfur-carrier protein]-C-terminal-Gly-aminoethanethioate + L-cysteinyl-[cysteine desulfurase] + A + AMP + 2 H(+) [RHEA:43340]
